Oxidoreductases: acting on a peroxide as acceptor (EC 1.11) in the metabolic network rhea_STRR6 of Streptococcus pneumoniae (strain ATCC BAA-255 / R6)

- thioredoxin-dependent peroxiredoxin: [thioredoxin]-dithiol + a hydroperoxide <=> [thioredoxin]-disulfide + an alcohol + H2O [generic compartment 1]. Genes: psaD. EC 1.11.1.24
